# Pyrimidine metabolism - Mycobacterium burgundiense
KEGG pathway mbug00240
Organism: Mycobacterium burgundiense (Prokaryotes > Bacteria > Actinomycetota > Mycolicibacterium)
The steps and any description are KEGG's general ones. This genome's genes are matched to them by orthology.
Only part of this genome's gene assignments is listed here.
Class: Metabolism > Nucleotide metabolism

Pyrimidine deoxyribonucleotide biosynthesis, UDP => dTTP (module M00938, complete in this genome):
1. UDP => dUDP. dUDP + Thioredoxin disulfide + H2O <=> Thioredoxin + UDP (R02018, EC 1.17.4.1). Catalysed by ribonucleoside-diphosphate reductase alpha chain: nrdE (MU0053_003325); ribonucleoside-diphosphate reductase beta chain: nrdF (MU0053_000649), nrdF (MU0053_003316), MU0053_004501.
2. dUDP <=> dUTP. ATP + dUDP <=> ADP + dUTP (R02331, EC 2.7.4.6). Catalysed by nucleoside-diphosphate kinase: ndk (MU0053_001641).
3. dUTP => dUMP. dUTP + H2O <=> dUMP + Diphosphate (R02100, EC 3.6.1.23). Catalysed by dUTP diphosphatase: dut (MU0053_003038).
4. dUMP => dTMP. dUMP + 5,10-Methylenetetrahydrofolate <=> Dihydrofolate + dTMP (R02101, EC 2.1.1.45). Catalysed by thymidylate synthase: MU0053_003103. Alternatively: 5,10-Methylenetetrahydrofolate + dUMP + NADPH + H+ <=> Tetrahydrofolate + dTMP + NADP+ (R06613, EC 2.1.1.148). Catalysed by thymidylate synthase (FAD): thyX (MU0053_003100).
5. dTMP => dTDP. ATP + dTMP <=> ADP + dTDP (R02094, EC 2.7.4.9). Catalysed by dTMP kinase: MU0053_003557.
6. dTDP <=> dTTP. ATP + dTDP <=> ADP + dTTP (R02093, EC 2.7.4.6). Catalysed by nucleoside-diphosphate kinase: ndk.

Pyrimidine ribonucleotide biosynthesis, UMP => UDP/UTP,CDP/CTP (module M00052, complete in this genome):
1. UMP <=> UDP. ATP + UMP <=> ADP + UDP (R00158, EC 2.7.4.22). Catalysed by uridylate kinase: pyrH (MU0053_003186).
2. UDP <=> UTP. ATP + UDP <=> ADP + UTP (R00156, EC 2.7.4.6). Catalysed by nucleoside-diphosphate kinase: ndk.
3. UTP => CTP. ATP + UTP + Ammonia <=> ADP + Orthophosphate + CTP (R00571, EC 6.3.4.2). Catalysed by CTP synthase: MU0053_002244. Alternatively: ATP + UTP + L-Glutamine + H2O <=> ADP + Orthophosphate + CTP + L-Glutamate (R00573, EC 6.3.4.2). Catalysed by CTP synthase: MU0053_002244.
4. CTP <=> CDP. ATP + CDP <=> ADP + CTP (R00570, EC 2.7.4.6). Catalysed by nucleoside-diphosphate kinase: ndk.

Deoxyribonucleotide biosynthesis, ADP/GDP/CDP/UDP => dATP/dGTP/dCTP/dUTP (module M00053, complete in this genome):
1. ADP => dADP. dADP + Thioredoxin disulfide + H2O <=> Thioredoxin + ADP (R02017, EC 1.17.4.1). Catalysed by ribonucleoside-diphosphate reductase alpha chain: nrdE; ribonucleoside-diphosphate reductase beta chain: nrdF, MU0053_004501.
2. dADP => dATP. ATP + dADP <=> ADP + dATP (R01137, EC 2.7.4.6). Catalysed by nucleoside-diphosphate kinase: ndk.
3. New starting compound: GDP => dGDP. dGDP + Thioredoxin disulfide + H2O <=> GDP + Thioredoxin (R02019, EC 1.17.4.1). Catalysed by ribonucleoside-diphosphate reductase alpha chain: nrdE; ribonucleoside-diphosphate reductase beta chain: nrdF, MU0053_004501.
4. dGDP => dGTP. ATP + dGDP <=> ADP + dGTP (R01857, EC 2.7.4.6). Catalysed by nucleoside-diphosphate kinase: ndk.
5. New starting compound: CDP => dCDP. dCDP + Thioredoxin disulfide + H2O <=> Thioredoxin + CDP (R02024, EC 1.17.4.1). Catalysed by ribonucleoside-diphosphate reductase alpha chain: nrdE; ribonucleoside-diphosphate reductase beta chain: nrdF, MU0053_004501.
6. dCDP <=> dCTP. ATP + dCDP <=> ADP + dCTP (R02326, EC 2.7.4.6). Catalysed by nucleoside-diphosphate kinase: ndk.
7. New starting compound: UDP => dUDP. Reaction R02018 (nrdE, nrdF, MU0053_004501), as in step 1 of module M00938.
8. dUDP <=> dUTP. Reaction R02331 (ndk), as in step 2 of module M00938.

De novo pyrimidine biosynthesis, glutamine (+ PRPP) => UMP (module M00051, partly present):
1. L-Glutamine => Carbamoyl phosphate. 2 ATP + L-Glutamine + HCO3- + H2O <=> 2 ADP + Orthophosphate + L-Glutamate + Carbamoyl phosphate (R00575, EC 6.3.5.5). Catalysed by carbamoyl-phosphate synthase large subunit: carB (MU0053_002762); carbamoyl-phosphate synthase small subunit: carA (MU0053_002763).
2. Carbamoyl phosphate => N-Carbamoyl-L-aspartate. Carbamoyl phosphate + L-Aspartate <=> Orthophosphate + N-Carbamoyl-L-aspartate (R01397, EC 2.1.3.2). Catalysed by aspartate carbamoyltransferase catalytic subunit: MU0053_002766.
3. N-Carbamoyl-L-aspartate <=> (S)-Dihydroorotate. (S)-Dihydroorotate + H2O <=> N-Carbamoyl-L-aspartate (R01993, EC 3.5.2.3). Catalysed by dihydroorotase: MU0053_002765.
4. (S)-Dihydroorotate <=> Orotate. (S)-Dihydroorotate + Fumarate <=> Orotate + Succinate (R01867, EC 1.3.98.1). Catalysed by dihydroorotate dehydrogenase (fumarate): MU0053_001917. Alternatively: (S)-Dihydroorotate + Quinone <=> Orotate + Hydroquinone (R01868, EC 1.3.5.2). Catalysed by dihydroorotate dehydrogenase: MU0053_002115.
5. Orotate + 5-Phospho-alpha-D-ribose 1-diphosphate <=> Orotidine 5'-phosphate. Orotidine 5'-phosphate + Diphosphate <=> Orotate + 5-Phospho-alpha-D-ribose 1-diphosphate (R01870, EC 2.4.2.10). Catalysed by orotate phosphoribosyltransferase: pyrE (MU0053_004178).
6. Orotidine 5'-phosphate => UMP. Orotidine 5'-phosphate <=> UMP + CO2 (R00965, EC 4.1.1.23). Catalysed by orotidine-5'-phosphate decarboxylase: pyrF (MU0053_002761).

Further reactions:
Uracil => UMP. UMP + Diphosphate <=> Uracil + 5-Phospho-alpha-D-ribose 1-diphosphate (R00966, EC 2.4.2.9). Catalysed by uracil phosphoribosyltransferase: upp (MU0053_003629); pyrimidine operon attenuation protein / uracil phosphoribosyltransferase: pyrR (MU0053_002767).
UMP => Uridine. UMP + H2O <=> Uridine + Orthophosphate (R00963, EC 3.1.3.5). Catalysed by 5'-nucleotidase: MU0053_004487; 5'/3'-nucleotidase: MU0053_005023.
dUMP => dUDP. ATP + dUMP <=> ADP + dUDP (R02098, EC 2.7.4.9). Catalysed by dTMP kinase: MU0053_003557.
dUMP => Deoxyuridine. dUMP + H2O <=> Deoxyuridine + Orthophosphate (R02102, EC 3.1.3.5). Catalysed by 5'-nucleotidase: MU0053_004487; 5'/3'-nucleotidase: MU0053_005023.
Deoxyuridine <=> Uracil. Deoxyuridine + Orthophosphate <=> Uracil + 2-Deoxy-D-ribose 1-phosphate (R02484, EC 2.4.2.4). Catalysed by thymidine phosphorylase: MU0053_003633.
dTMP => Thymidine. dTMP + H2O <=> Thymidine + Orthophosphate (R01569, EC 3.1.3.5). Catalysed by 5'-nucleotidase: MU0053_004487; 5'/3'-nucleotidase: MU0053_005023.
Thymidine <=> Thymine + 2-Deoxy-D-ribose 1-phosphate. Thymidine + Orthophosphate <=> Thymine + 2-Deoxy-D-ribose 1-phosphate (R01570, EC 2.4.2.4). Catalysed by thymidine phosphorylase: MU0053_003633.
dTTP => dTMP. dTTP + H2O <=> dTMP + Diphosphate (R11323, EC 3.6.1.9). Catalysed by nucleoside triphosphate diphosphatase: MU0053_000897.
UTP => UMP. UTP + H2O <=> UMP + Diphosphate (R00662, EC 3.6.1.9). Catalysed by nucleoside triphosphate diphosphatase: MU0053_000897.
CTP => CMP. CTP + H2O <=> CMP + Diphosphate (R00515, EC 3.6.1.9). Catalysed by nucleoside triphosphate diphosphatase: MU0053_000897.
CMP => Cytidine. CMP + H2O <=> Cytidine + Orthophosphate (R00511, EC 3.1.3.5). Catalysed by 5'-nucleotidase: MU0053_004487; 5'/3'-nucleotidase: MU0053_005023.
CMP <=> CDP. ATP + CMP <=> ADP + CDP (R00512, EC 2.7.4.25). Catalysed by CMP/dCMP kinase: cmk (MU0053_002253).
dCMP => Deoxycytidine. dCMP + H2O <=> Deoxycytidine + Orthophosphate (R01664, EC 3.1.3.5). Catalysed by 5'-nucleotidase: MU0053_004487; 5'/3'-nucleotidase: MU0053_005023.
dCMP <=> dCDP. ATP + dCMP <=> ADP + dCDP (R01665, EC 2.7.4.25). Catalysed by CMP/dCMP kinase: cmk.
2'-Deoxy-5-hydroxymethylcytidine-5'-diphosphate => 2'-Deoxy-5-hydroxymethylcytidine-5'-triphosphate. 2'-Deoxy-5-hydroxymethylcytidine-5'-diphosphate + ATP <=> 2'-Deoxy-5-hydroxymethylcytidine-5'-triphosphate + ADP (R00139, EC 2.7.4.6). Catalysed by nucleoside-diphosphate kinase: ndk.
Deoxycytidine => Deoxyuridine. Deoxycytidine + H2O <=> Deoxyuridine + Ammonia (R02485, EC 3.5.4.5). Catalysed by cytidine deaminase: MU0053_003634.
dCTP => dUTP. dCTP + H2O <=> dUTP + Ammonia (R02325, EC 3.5.4.13). Catalysed by dCTP deaminase: dcd (MU0053_004211).
Cytidine => Uridine. Cytidine + H2O <=> Uridine + Ammonia (R01878, EC 3.5.4.5). Catalysed by cytidine deaminase: MU0053_003634.
3'-UMP => Uridine. 3'-UMP + H2O <=> Uridine + Orthophosphate (R01877, EC 3.1.3.6). Catalysed by 5'/3'-nucleotidase: MU0053_005023.
3'-CMP => Cytidine. 3'-CMP + H2O <=> Cytidine + Orthophosphate (R02370, EC 3.1.3.6). Catalysed by 5'/3'-nucleotidase: MU0053_005023.

Modules complete in this genome:
Pyrimidine ribonucleotide biosynthesis, UMP => UDP/UTP,CDP/CTP (M00052)
Deoxyribonucleotide biosynthesis, ADP/GDP/CDP/UDP => dATP/dGTP/dCTP/dUTP (M00053)
Pyrimidine deoxyribonucleotide biosynthesis, UDP => dTTP (M00938)
